One subsystem of 28087.13 (emmamglass/ProbioticsAndWomensHealth), a genome-scale metabolic model of Legionella sainthelensi: 3 reactions and 4 genes.
The model file names no subsystems; reactions are grouped by the subsystem or pathway that their identifiers have in BiGG, VMH, KEGG or MetaCyc, so a group may be only a fragment of its pathway.
Gene identifiers with a prefix, such as lsh:CAB17_09575, appear to be sequence matches in KEGG and can belong to other species.

reaction | equation | compartment | EC | gene rule | PMID
Hydroxymethylglutaryl Coenzyme A Lyase | HMG-CoA → Acetyl-CoA + Acetoacetate | cytosol | 4.1.3.4 | lsh:CAB17_09575 | -
Acetoacetate Carboxy-Lyase (Acetone-Forming) | Acetoacetate + H+ → Acetone + CO2 | cytosol | 4.1.1.4 | lsh:CAB17_13380 or lsh:CAB17_07330 | -
3-Hydroxybutanoate:Nad+ Oxidoreductase, Glyoxysome | (R)-3-Hydroxybutanoate + NAD ⇌ NADH + H+ + Acetoacetate | cytosol | 1.1.1.30 | lsh:CAB17_07335 | -

Genes: lsh:CAB17_13380, lsh:CAB17_07330, lsh:CAB17_09575, lsh:CAB17_07335

Subsystem: Synthesis and degradation of ketone bodies